Organism: Thermaerobacter subterraneus DSM 13965. Proteins placed by automatic annotation (unreviewed entries).

Sub-pathway: menaquinol from 1,4-dihydroxy-2-naphthoate
Step 2 of 2: demethylmenaquinone methyltransferase (EC 2.1.1.163). Genes: menG (ThesuDRAFT_01612, K6PSA6)
  a 2-demethylmenaquinol + S-adenosyl-L-methionine = a menaquinol + S-adenosyl-L-homocysteine + H(+) [RHEA:42640]

Not placed at a step:
Member: o-succinylbenzoate--CoA ligase (EC 6.2.1.26). Genes: menE (ThesuDRAFT_01250, K6Q2S2)
  2-succinylbenzoate + ATP + CoA = 2-succinylbenzoyl-CoA + AMP + diphosphate [RHEA:17009]
Member: 2-succinyl-5-enolpyruvyl-6-hydroxy-3-cyclohexene-1-carboxylic-acid synthase (EC 2.2.1.9); 2-succinyl-6-hydroxy-2,4-cyclohexadiene-1-carboxylate synthase (EC 4.2.99.20). Genes: menD (ThesuDRAFT_01242, K6P392)
  isochorismate + 2-oxoglutarate + H(+) = 5-enolpyruvoyl-6-hydroxy-2-succinyl-cyclohex-3-ene-1-carboxylate + CO2 [RHEA:25593]
  5-enolpyruvoyl-6-hydroxy-2-succinyl-cyclohex-3-ene-1-carboxylate = (1R,6R)-6-hydroxy-2-succinyl-cyclohexa-2,4-diene-1-carboxylate + pyruvate [RHEA:25597]
Member: 1,4-dihydroxy-2-naphthoyl-CoA synthase (EC 4.1.3.36). Genes: menB (ThesuDRAFT_01243, K6QF07)
  2-succinylbenzoyl-CoA + H(+) = 1,4-dihydroxy-2-naphthoyl-CoA + H2O [RHEA:26562]
Other members. Genes: ThesuDRAFT_02080 (K6PN80), ThesuDRAFT_01240 (K6Q2R4)

Pathway: menaquinone biosynthesis (quinol/quinone metabolism) in Thermaerobacter subterraneus DSM 13965.
